A KEGG organism pathway
Organism: Candidatus Thiodictyon syntrophicum (Prokaryotes > Bacteria > other Gammaproteobacteria > Thiodictyon)
Derived from the reference map by orthology, which does not show that the pathway is active here.
Only part of this genome's gene assignments is listed here.

## Reactions
  UDP-alpha-D-galactose <=> UDP-glucose. UDP-glucose <=> UDP-alpha-D-galactose (R00291, EC 5.1.3.2). Catalysed by UDP-glucose 4-epimerase: THSYN_18385, THSYN_22630.
  D-Tagatose 6-phosphate <=> D-Tagatose 1,6-bisphosphate. D-Tagatose 6-phosphate + ATP <=> D-Tagatose 1,6-bisphosphate + ADP (R03236, EC 2.7.1.11). Catalysed by ATP-dependent phosphofructokinase / diphosphate-dependent phosphofructokinase: THSYN_02265.
  alpha-D-Glucose <=> alpha-D-Glucose 6-phosphate. ATP + alpha-D-Glucose <=> ADP + alpha-D-Glucose 6-phosphate (R01786, EC 2.7.1.2). Catalysed by glucokinase: THSYN_16850.
  Sucrose => D-Glucose + D-Fructose. Sucrose + H2O <=> D-Fructose + D-Glucose (R00801, EC 3.2.1.20). Catalysed by alpha-glucosidase: THSYN_08350.
  D-Glucose 1-phosphate <=> UDP-glucose. UTP + D-Glucose 1-phosphate <=> Diphosphate + UDP-glucose (R00289, EC 2.7.7.9). Catalysed by UTP--glucose-1-phosphate uridylyltransferase: THSYN_21920.
  D-Glucose 1-phosphate <=> alpha-D-Glucose 6-phosphate (R00959, EC 5.4.2.2). Catalysed by phosphoglucomutase: THSYN_06570; phosphomannomutase / phosphoglucomutase: THSYN_20560.

This pathway is Galactose metabolism - Candidatus Thiodictyon syntrophicum.
KEGG pathway tsy00052
Class: Metabolism > Carbohydrate metabolism
